# Alanine, aspartate and glutamate metabolism - Francisella adeliensis
KEGG pathway fad00250
Organism: Francisella adeliensis (Prokaryotes > Bacteria > other Gammaproteobacteria > Francisella)
Projected from a reference pathway through KEGG orthologs, so not all of it need apply to this organism.
Class: Metabolism > Amino acid metabolism

GABA (gamma-Aminobutyrate) shunt (module M00027, partly present)
1) L-Glutamate => 4-Aminobutanoate. L-Glutamate <=> 4-Aminobutanoate + CO2 (R00261, EC 4.1.1.15). Catalysed by glutamate decarboxylase: CDH04_09045.
2) 4-Aminobutanoate <=> Succinate semialdehyde. Reaction R01648 or R10178. No gene is listed for this step.
3) Succinate semialdehyde => Succinate. Succinate semialdehyde + NAD+ + H2O <=> Succinate + NADH + H+ (R00713, EC 1.2.1.16). Catalysed by succinate-semialdehyde dehydrogenase / glutarate-semialdehyde dehydrogenase: gabD (CDH04_09080). Alternatively: Succinate semialdehyde + NADP+ + H2O <=> Succinate + NADPH + H+ (R00714, EC 1.2.1.16, 1.2.1.79). Catalysed by succinate-semialdehyde dehydrogenase / glutarate-semialdehyde dehydrogenase: gabD.

Further reactions
L-Glutamate <=> Ammonia + 2-Oxoglutarate. L-Glutamate + NADP+ + H2O <=> 2-Oxoglutarate + Ammonia + NADPH + H+ (R00248, EC 1.4.1.4). Catalysed by glutamate dehydrogenase (NADP+): CDH04_05690.
L-Glutamate => L-Glutamine. ATP + L-Glutamate + Ammonia <=> ADP + Orthophosphate + L-Glutamine (R00253, EC 6.3.1.2). Catalysed by glutamine synthetase: CDH04_07055, CDH04_08090.
L-Glutamine => Ammonia + L-Glutamate. L-Glutamine + H2O <=> L-Glutamate + Ammonia (R00256, EC 3.5.1.2, 6.3.5.5). Catalysed by glutaminase: glsA (CDH04_08095); carbamoyl-phosphate synthase large subunit: CDH04_01440; carbamoyl-phosphate synthase small subunit: CDH04_01435.
L-Glutamine => Carbamoyl phosphate. 2 ATP + L-Glutamine + HCO3- + H2O <=> 2 ADP + Orthophosphate + L-Glutamate + Carbamoyl phosphate (R00575, EC 6.3.5.5). Catalysed by carbamoyl-phosphate synthase large subunit: CDH04_01440; carbamoyl-phosphate synthase small subunit: CDH04_01435.
2-Oxoglutaramate => 2-Oxoglutarate. 2-Oxoglutaramate + H2O <=> 2-Oxoglutarate + Ammonia (R00269, EC 3.5.1.3). Catalysed by omega-amidase: CDH04_03095.
L-Glutamine => D-Glucosamine 6-phosphate. L-Glutamine + D-Fructose 6-phosphate <=> L-Glutamate + D-Glucosamine 6-phosphate (R00768, EC 2.6.1.16). Catalysed by glutamine---fructose-6-phosphate transaminase (isomerizing): glmS (CDH04_02385), CDH04_03285.
L-Glutamine => 5-Phosphoribosylamine. 5-Phosphoribosylamine + Diphosphate + L-Glutamate <=> L-Glutamine + 5-Phospho-alpha-D-ribose 1-diphosphate + H2O (R01072, EC 2.4.2.14). Catalysed by amidophosphoribosyltransferase: CDH04_09040.
(S)-1-Pyrroline-5-carboxylate <=> L-Glutamate. (S)-1-Pyrroline-5-carboxylate + NAD+ + 2 H2O <=> L-Glutamate + NADH + H+ (R00707, EC 1.2.1.88). Catalysed by RHH-type transcriptional regulator, proline utilization regulon repressor / proline dehydrogenase / delta 1-pyrroline-5-carboxylate dehydrogenase: CDH04_05895.
(S)-1-Pyrroline-5-carboxylate <=> L-Glutamate. (S)-1-Pyrroline-5-carboxylate + NADP+ + 2 H2O <=> L-Glutamate + NADPH + H+ (R00708, EC 1.2.1.88). Catalysed by RHH-type transcriptional regulator, proline utilization regulon repressor / proline dehydrogenase / delta 1-pyrroline-5-carboxylate dehydrogenase: CDH04_05895.
2-Oxosuccinamate => Oxaloacetate. 2-Oxosuccinamate + H2O <=> Oxaloacetate + Ammonia (R00348, EC 3.5.1.3). Catalysed by omega-amidase: CDH04_03095.
L-Aspartate <=> Oxaloacetate. L-Aspartate + 2-Oxoglutarate <=> Oxaloacetate + L-Glutamate (R00355, EC 2.6.1.1). Catalysed by aspartate aminotransferase: CDH04_01415, CDH04_04630, CDH04_09580.
L-Aspartate => Oxaloacetate. L-Aspartate + H2O + Oxygen <=> Oxaloacetate + Ammonia + Hydrogen peroxide (R00357, EC 1.4.3.16). Catalysed by L-aspartate oxidase: nadB (CDH04_04700).
L-Asparagine => L-Aspartate. L-Asparagine + H2O <=> L-Aspartate + Ammonia (R00485, EC 3.5.1.1). Catalysed by L-asparaginase: CDH04_07295, CDH04_08490; L-asparaginase / beta-aspartyl-peptidase: CDH04_06875.
L-Aspartate <=> L-Asparagine. ATP + L-Aspartate + L-Glutamine + H2O <=> AMP + Diphosphate + L-Asparagine + L-Glutamate (R00578, EC 6.3.5.4). Catalysed by asparagine synthase (glutamine-hydrolysing): asnB (CDH04_04400).
L-Aspartate => N6-(1,2-Dicarboxyethyl)-AMP. GTP + IMP + L-Aspartate <=> GDP + Orthophosphate + N6-(1,2-Dicarboxyethyl)-AMP (R01135, EC 6.3.4.4). Catalysed by adenylosuccinate synthase: CDH04_08940.
N6-(1,2-Dicarboxyethyl)-AMP => Fumarate. N6-(1,2-Dicarboxyethyl)-AMP <=> Fumarate + AMP (R01083, EC 4.3.2.2). Catalysed by adenylosuccinate lyase: CDH04_09565.
L-Aspartate => N-Carbamoyl-L-aspartate. Carbamoyl phosphate + L-Aspartate <=> Orthophosphate + N-Carbamoyl-L-aspartate (R01397, EC 2.1.3.2). Catalysed by aspartate carbamoyltransferase catalytic subunit: pyrB (CDH04_01450).
L-Aspartate => N-(L-Arginino)succinate. ATP + L-Citrulline + L-Aspartate <=> AMP + Diphosphate + N-(L-Arginino)succinate (R01954, EC 6.3.4.5). Catalysed by argininosuccinate synthase: CDH04_08870.
N-(L-Arginino)succinate => Fumarate. N-(L-Arginino)succinate <=> Fumarate + L-Arginine (R01086, EC 4.3.2.1). Catalysed by argininosuccinate lyase: argH (CDH04_08875).
